GMP biosynthesis in Luteibacter pinisoli

Class: Purine metabolism. Proteins placed by automatic annotation (unreviewed entries).

Sub-pathway: GMP from XMP (L-Gln route)
Step 1 of 1: GMP synthase (glutamine-hydrolyzing) (EC 6.3.5.2). Genes: guaA (FIV34_10345, A0A4Y5Z574)
  XMP + L-glutamine + ATP + H2O = GMP + L-glutamate + AMP + diphosphate + 2 H(+) [RHEA:11680]
